Organism: Phyllostachys edulis
Source: MosobambooCyc enzyme list, placed on PMN pathways by enzyme name (computationally predicted pathway/genome database)

Steps:
1. a tetrahydrofolate + ATP + formate <=> an N10-formyltetrahydrofolate + ADP + phosphate (EC 6.3.4.3)
   enzyme: formate:tetrahydropteroylpolyglutamate ligase, encoded by PH02Gene20664, PH02Gene03054, PH02Gene40810, PH02Gene34952
2. an N10-formyltetrahydrofolate + L-glutamate + ATP => an N10-formyltetrahydrofolate + ADP + phosphate (EC 6.3.2.17)
   enzyme: 10-formyl-tetrahydrofolylpolyglutamate synthetase, encoded by PH02Gene22709, PH02Gene09276, PH02Gene09286, PH02Gene00964, PH02Gene14882, PH02Gene44313, PH02Gene49450
3. L-serine + a tetrahydrofolate <=> glycine + a 5,10-methylenetetrahydrofolate + H2O (EC 2.1.2.1)
   enzyme: 5,10-methylenetetrahydrofolate:glycine hydroxymethyltransferase, encoded by PH02Gene27267, PH02Gene05779, PH02Gene15041, PH02Gene43587, PH02Gene50268, PH02Gene24160, PH02Gene12312, PH02Gene12525, PH02Gene29723, PH02Gene39101, PH02Gene38805, PH02Gene07644, PH02Gene18747, PH02Gene28029, PH02Gene30742, PH02Gene27836, PH02Gene39008
4. a 5,10-methylenetetrahydrofolate + L-glutamate + ATP => a 5,10-methylenetetrahydrofolate + ADP + phosphate (EC 6.3.2.17)
   no enzyme is linked to this step in the database
5. a tetrahydrofolate + L-glutamate + ATP => a tetrahydrofolate + ADP + phosphate (EC 6.3.2.17)
   enzyme: folylpoly-alpha-glutamate synthetase, encoded by PH02Gene22709, PH02Gene09276, PH02Gene09286, PH02Gene00964, PH02Gene14882, PH02Gene44313, PH02Gene49450

Genes (28): PH02Gene20664, PH02Gene03054, PH02Gene40810, PH02Gene34952, PH02Gene22709, PH02Gene09276, PH02Gene09286, PH02Gene00964, PH02Gene14882, PH02Gene44313, PH02Gene49450, PH02Gene27267, PH02Gene05779, PH02Gene15041, PH02Gene43587, PH02Gene50268, PH02Gene24160, PH02Gene12312, PH02Gene12525, PH02Gene29723, PH02Gene39101, PH02Gene38805, PH02Gene07644, PH02Gene18747, PH02Gene28029, PH02Gene30742, PH02Gene27836, PH02Gene39008

Pathway name: folate polyglutamylation

Identifier: PWY-2161
Pathway class: Folate Biosynthesis
Evidence in the reference record: experimental

Summary (from the reference record of this pathway):
General background: Folates act as carriers of one-carbon units in bacterial, mammalian and plant tissues and have been found central to the biosynthesis of various elemental compounds, including glycine, methionine, formylmethionine, thymidylate, pantothenate and purine nucleotides [PMID 11337394]. Polyglutamylation of folates up to seven glutamates appears to be crucial since the turnover rate of those compounds is markedly increased [PMID 9190084] and meets the high demands for folates as observed in plants [PMID 11960743]. The turnover of polyglutamylated folates is realized in various pathways (see folate polyglutamylation II) ensuring the recycling and interconversion of those at high costs produced metabolites. The broad variety of folates biosynthesized in tetrahydrofolate biosynthesis II or folate transformations II form the substrates for the polyglutamylation (this pathway) and the pathway transforming the various folate species (see folate transformations I). About the pathway: Polyglutamylation probably takes place after the reduction step of dihydrofoalate to tetrahydrofolate inclusive the subsequent conversion of related derivatives. The addition of glutamate residues to folate occurs via γ-carboxy-links that represent a specific bond which cannot be cleaved by peptidases or proteases specific for α-carboxyl-linked peptide bonds and require the catalytic specificity of gamma-glutamyl hydrolase. The serine hydroxymethyltransferase converts 5,10-methylene-THF to tetrahydrofolate and possesses also a second catalytic activity converting 5,10-methenyl-tetrahydrofolate to 5-formyl-tetrahydrofolate in the presence of glycine [PMID 2201683] [PMID 1536856]. In the next reaction(s) folylpolyglutamate synthase catalyzes the stepwise formation of polyglutamates from various folates [PMID 11752472] which range from terahydrofolate polyglutamates over N10formyl-tetrahydrofolates to 5,10-methylene-tetrahydrofolates. The intermediary step of the reversible formation of N10formyl-tetrahydrofolate from tetrahydrofolate is carried out by formate-tetrahydrofolate ligase (syn. 10-formyl-THF synthetase) which has been demonstrated to possess a monofunctional activity in plants in contrast to the trifunctional complex in other eucaryotes [PMID 1644815] [PMID 12668769].
